Glutathione metabolism in Oceanibacterium hippocampi

Class: Sulfur metabolism. Proteins placed by automatic annotation (unreviewed entries).

Member: gamma-glutamyltransferase (EC 2.3.2.2); glutathione gamma-glutamate hydrolase (EC 3.4.19.13). Genes: ggt_1 (OCH7691_00744, A0A1Y5RYC3), ywrD (OCH7691_00787, A0A1Y5RYK0)
  an N-terminal (5-L-glutamyl)-[peptide] + an alpha-amino acid = 5-L-glutamyl amino acid + an N-terminal L-alpha-aminoacyl-[peptide] [RHEA:23904]
  an S-substituted glutathione + H2O = an S-substituted L-cysteinylglycine + L-glutamate [RHEA:59468]
  glutathione + H2O = L-cysteinylglycine + L-glutamate [RHEA:28807]
